Ethylbenzene degradation (SMP0516010, PW543455)

Organism: [Clostridium] innocuum 2959
Category: Metabolite Pathway / Metabolic
Propagated by homology from SMP0246345

Description
Ethylbenzene degradation involves a sequence of enzymatic activities that allow bacteria to use ethylbenzene as both a carbon and energy source. Due to its hydrophobic nature, ethylbenzene can enter bacterial cells via passive diffusion across the cell membrane. Once inside, the enzyme ethylbenzene dehydrogenase activates ethylbenzene, converting it to (S)-1-phenylethanol, which is then transformed to acetophenone by (S)-1-phenylethanol dehydrogenase. Acetophenone is further converted to Benzoylacetyl-CoA, which enters the benzoate degradation route, where energy is generated and different compounds, including folate, are synthesised.

Proteins
Uncharacterized protein; acetyl-CoA C-acetyltransferase

Genes in the diagram
HMPREF1094_00983, HMPREF1094_04289, HMPREF1094_01210, HMPREF1094_02694, HMPREF1094_04590

Compounds and other labels in the diagram
Acetophenone; Acetyl-CoA; Adenosine diphosphate; Adenosine triphosphate; Benzoyl-CoA; Benzoyl acetyl-CoA; Coenzyme A; Diphosphoric acid; Ethylbenzene; Hydrogen carbonate; Hydrogen Ion; NAD; NADH; Phosphate; Protein; Water